A KEGG organism pathway
Organism: Phocaeicola salanitronis (Prokaryotes > Bacteria > Bacteroidota > Phocaeicola)
Derived from the reference map by orthology, which does not show that the pathway is active here.

Reaction sequence 1:
1. Acetyl-CoA <=> Acetyl phosphate. Acetyl-CoA + Orthophosphate <=> CoA + Acetyl phosphate (R00230, EC 2.3.1.8). Catalysed by phosphate acetyltransferase: Bacsa_1728.
2. Acetyl phosphate <=> Acetate. ATP + Acetate <=> ADP + Acetyl phosphate (R00315, EC 2.7.2.1). Catalysed by acetate kinase: Bacsa_1729.

Reaction sequence 2 (genes listed for only part of it):
1. Acetyl-CoA => Pyruvate. 2 Reduced ferredoxin + Acetyl-CoA + CO2 + 2 H+ <=> 2 Oxidized ferredoxin + Pyruvate + CoA (R01196, EC 1.2.7.1, 1.2.7.11). Catalysed by 2-oxoglutarate/2-oxoacid ferredoxin oxidoreductase subunit alpha: Bacsa_0132, Bacsa_2501; 2-oxoglutarate/2-oxoacid ferredoxin oxidoreductase subunit beta: Bacsa_0130, Bacsa_2500; pyruvate-ferredoxin/flavodoxin oxidoreductase: Bacsa_0172. Alternatively: Pyruvate + CoA + Oxidized flavodoxin <=> Acetyl-CoA + CO2 + Reduced flavodoxin (R10866, EC 1.2.8.1). Catalysed by pyruvate-ferredoxin/flavodoxin oxidoreductase: Bacsa_0172.
2. Pyruvate => Phosphoenolpyruvate. ATP + Pyruvate + Orthophosphate <=> AMP + Phosphoenolpyruvate + Diphosphate (R00206, EC 2.7.9.1). Catalysed by pyruvate, orthophosphate dikinase: Bacsa_0264.
3. Phosphoenolpyruvate => Oxaloacetate. Reaction R00345. No gene is listed for this step.
4. Oxaloacetate => (S)-Malate. (S)-Malate + NAD+ <=> Oxaloacetate + NADH + H+ (R00342, EC 1.1.1.37). Catalysed by malate dehydrogenase: Bacsa_2823.
5. (S)-Malate <=> Fumarate. (S)-Malate <=> Fumarate + H2O (R01082, EC 4.2.1.2). Catalysed by fumarate hydratase, class I: Bacsa_2874.
6. Fumarate <=> Succinate. Quinone + Succinate <=> Hydroquinone + Fumarate (R02164, EC 1.3.5.1). Catalysed by succinate dehydrogenase flavoprotein subunit: Bacsa_2107; succinate dehydrogenase iron-sulfur subunit: Bacsa_2106; succinate dehydrogenase cytochrome b subunit: Bacsa_2108.
7. Succinate => Succinyl-CoA. Reaction R00405. No gene is listed for this step.
8. Succinyl-CoA => 2-Oxoglutarate. 2 Reduced ferredoxin + Succinyl-CoA + CO2 + 2 H+ <=> 2 Oxidized ferredoxin + 2-Oxoglutarate + CoA (R01197, EC 1.2.7.11, 1.2.7.3). Catalysed by 2-oxoglutarate/2-oxoacid ferredoxin oxidoreductase subunit alpha: Bacsa_0132, Bacsa_2501; 2-oxoglutarate/2-oxoacid ferredoxin oxidoreductase subunit beta: Bacsa_0130, Bacsa_2500; 2-oxoglutarate ferredoxin oxidoreductase subunit delta: Bacsa_0133; 2-oxoglutarate ferredoxin oxidoreductase subunit gamma: Bacsa_0129.
9. 2-Oxoglutarate => Isocitrate. Isocitrate + NADP+ <=> 2-Oxoglutarate + CO2 + NADPH + H+ (R00267, EC 1.1.1.42). Catalysed by isocitrate dehydrogenase: Bacsa_0108.
10. Isocitrate => cis-Aconitate. Isocitrate <=> cis-Aconitate + H2O (R01900, EC 4.2.1.3). Catalysed by aconitate hydratase A / 2-methylisocitrate dehydratase: Bacsa_0109.
11. cis-Aconitate => Citrate. Citrate <=> cis-Aconitate + H2O (R01325, EC 4.2.1.3). Catalysed by aconitate hydratase A / 2-methylisocitrate dehydratase: Bacsa_0109.
12. Citrate => (3S)-Citryl-CoA. Reaction R01322. No gene is listed for this step.
13. (3S)-Citryl-CoA => Oxaloacetate + Acetyl-CoA. Reaction R00354. No gene is listed for this step.

Further reactions:
- Acetyl-CoA => Malonyl-CoA. ATP + Acetyl-CoA + HCO3- <=> ADP + Orthophosphate + Malonyl-CoA (R00742, EC 6.4.1.2). Catalysed by acetyl-CoA carboxylase, biotin carboxylase subunit: Bacsa_0811.
- (S)-Methylmalonyl-CoA => (R)-Methylmalonyl-CoA. (R)-Methylmalonyl-CoA <=> (S)-Methylmalonyl-CoA (R02765, EC 5.1.99.1). Catalysed by methylmalonyl-CoA/ethylmalonyl-CoA epimerase: Bacsa_2931.
- (R)-Methylmalonyl-CoA <=> Succinyl-CoA (R00833, EC 5.4.99.2). Catalysed by methylmalonyl-CoA mutase: Bacsa_0551, Bacsa_0553.
- Formate + Tetrahydrofolate => 10-Formyltetrahydrofolate. Tetrahydrofolate + Formate + ATP <=> ADP + Orthophosphate + 10-Formyltetrahydrofolate (R00943, EC 6.3.4.3). Catalysed by formate--tetrahydrofolate ligase: Bacsa_0678.
- 10-Formyltetrahydrofolate => 5,10-Methenyltetrahydrofolate. 5,10-Methenyltetrahydrofolate + H2O <=> 10-Formyltetrahydrofolate + H+ (R01655, EC 3.5.4.9). Catalysed by methylenetetrahydrofolate dehydrogenase (NADP+) / methenyltetrahydrofolate cyclohydrolase: Bacsa_0995.
- 5,10-Methenyltetrahydrofolate => 5,10-Methylenetetrahydrofolate. 5,10-Methylenetetrahydrofolate + NADP+ <=> 5,10-Methenyltetrahydrofolate + NADPH (R01220, EC 1.5.1.5). Catalysed by methylenetetrahydrofolate dehydrogenase (NADP+) / methenyltetrahydrofolate cyclohydrolase: Bacsa_0995.
- 5,10-Methylenetetrahydrofolate => 5-Methyltetrahydrofolate. 5-Methyltetrahydrofolate + NAD+ <=> 5,10-Methylenetetrahydrofolate + NADH + H+ (R07168, EC 1.5.1.54). Catalysed by methylenetetrahydrofolate reductase (NADH): Bacsa_1384.
- Acetate => Acetyl-CoA. ATP + Acetate + CoA <=> AMP + Diphosphate + Acetyl-CoA (R00235, EC 6.2.1.1). Catalysed by acetyl-CoA synthetase: Bacsa_1885.

The pathway described above: Carbon fixation pathways in prokaryotes - Phocaeicola salanitronis
KEGG pathway bsa00720
Class: Metabolism > Energy metabolism

Carbon fixation is an important pathway for autotrophs living in various environments. Plants and cyanobacteria fix CO2 as organic compounds using solar energy mainly by the reductive pentose phosphate cycle (also called Calvin cycle, Calvin-Benson cycle, or Calvin-Benson-Bassham cycle). There are, at least, five additional carbon fixation pathways known to exist in autotrophic bacteria and archaea, which differ in reducing compounds, energy source, and oxygen sensitivity of enzymes. (i) The reductive citric acid cycle (Arnon-Buchanan cycle) is found in microaerophiles and anaerobes, such as green sulfur bacteria. In one complete turn of this cycle, four molecules of CO2 are fixed by the enzymes that are sensitive to oxygen, resulting in the production of one molecule of oxaloacetate, which is itself an intermediate of the cycle. (ii) The reductive acetyl-CoA pathway (Wood-Ljungdahl pathway) is found in strictly anaerobic bacteria and archaea (Proteobacteria, Planctomycetes, Spirochaetes, and Euryarchaeota), some of which are methane-forming. A bifunctional enzyme, carbon monoxide dehydrogenase/acetyl-CoA synthase, catalyzes the reactions from CO2 to CO and from CO2 to a methyl group, and then to generate acetyl-CoA. (iii) The 3-hydroxypropionate bicycle is found in some green non-sulphur bacteria of the family Chloroflexaceae. In one complete turn of this bicycle, three molecules of bicarbonate are converted into one molecule of pyruvate. In addition, this bicycle provides the secondary benefit of useful intermediates for biosynthesis: acetyl-CoA, glyoxylate, and succinyl-CoA. (iv) The hydroxypropionate-hydroxybutyrate cycle is found in aerobic Crenarchaeota, Acidianus, Metallosphaera, and Sulfolobales. Some of the intermediates and the carboxylation reactions are the same as in the 3-hydroxypropionate bicycle. One complete turn of this cycle generates two molecules of acetyl-CoA, one of which is reutilized in the the cycle and the other is removed for cell material biosynthesis. (v) The dicarboxylate-hydroxybutyrate cycle was named after its intermediates: succinate (a kind of dicarboxylate) and hydroxybutyrate. This cycle has been found only in Ignicoccus hospitals, a strictly anaerobic hyperthermophilic archaea. Recent genome study suggests that this cycle may exist in Desulfurococcales (to which Ignicoccus belongs) and Thermoproteales (a taxon close to the origin of archaea). The first half of the cycle, from acetyl-CoA to succinate-CoA, corresponds to the reductive citric acid cycle and the latter half of the cycle, from succinate-CoA to two molecules of acetyl-CoA, corresponds to the hydroxypropionate-hydroxybutyrate cycle.

Modules complete in this genome:
- Phosphate acetyltransferase-acetate kinase pathway, acetyl-CoA => acetate (M00579)
